L-histidine biosynthesis in Eilatimonas milleporae

Class: Amino-acid biosynthesis. Proteins placed by automatic annotation (unreviewed entries).

Sub-pathway: L-histidine from 5-phospho-alpha-D-ribose 1-diphosphate
Step 1 of 9: ATP phosphoribosyltransferase (EC 2.4.2.17). Genes: hisG (BXY39_3671, A0A3M0C3U3)
  1-(5-phospho-beta-D-ribosyl)-ATP + diphosphate = 5-phospho-alpha-D-ribose 1-diphosphate + ATP [RHEA:18473]
Step 2 of 9: phosphoribosyl-ATP diphosphatase (EC 3.6.1.31). Genes: hisE (BXY39_3296, A0A3M0BXN1)
  1-(5-phospho-beta-D-ribosyl)-ATP + H2O = 1-(5-phospho-beta-D-ribosyl)-5'-AMP + diphosphate + H(+) [RHEA:22828]
Step 3 of 9: phosphoribosyl-AMP cyclohydrolase (EC 3.5.4.19); phosphoribosyl-ATP diphosphatase (EC 3.6.1.31). Genes: hisI (BXY39_2980, A0A3M0C2N6)
  1-(5-phospho-beta-D-ribosyl)-5'-AMP + H2O = 1-(5-phospho-beta-D-ribosyl)-5-[(5-phospho-beta-D-ribosylamino)methylideneamino]imidazole-4-carboxamide [RHEA:20049]
  1-(5-phospho-beta-D-ribosyl)-ATP + H2O = 1-(5-phospho-beta-D-ribosyl)-5'-AMP + diphosphate + H(+) [RHEA:22828]
Step 4 of 9: 1-(5-phosphoribosyl)-5-[(5-phosphoribosylamino)methylideneamino]imidazole-4-carboxamide isomerase (EC 5.3.1.16). Genes: hisA (BXY39_3294, A0A3M0C0C5)
  1-(5-phospho-beta-D-ribosyl)-5-[(5-phospho-beta-D-ribosylamino)methylideneamino]imidazole-4-carboxamide = 5-[(5-phospho-1-deoxy-D-ribulos-1-ylimino)methylamino]-1-(5-phospho-beta-D-ribosyl)imidazole-4-carboxamide [RHEA:15469]
Step 5 of 9: imidazole glycerol-phosphate synthase (EC 4.3.2.10). Genes: hisF (BXY39_3295, A0A3M0BW36)
  5-[(5-phospho-1-deoxy-D-ribulos-1-ylimino)methylamino]-1-(5-phospho-beta-D-ribosyl)imidazole-4-carboxamide + L-glutamine = D-erythro-1-(imidazol-4-yl)glycerol 3-phosphate + 5-amino-1-(5-phospho-beta-D-ribosyl)imidazole-4-carboxamide + L-glutamate + H(+) [RHEA:24793]
Step 5 of 9: imidazole glycerol-phosphate synthase (EC 4.3.2.10); glutaminase (EC 3.5.1.2). Genes: hisH (BXY39_3293, A0A3M0C3W2)
  5-[(5-phospho-1-deoxy-D-ribulos-1-ylimino)methylamino]-1-(5-phospho-beta-D-ribosyl)imidazole-4-carboxamide + L-glutamine = D-erythro-1-(imidazol-4-yl)glycerol 3-phosphate + 5-amino-1-(5-phospho-beta-D-ribosyl)imidazole-4-carboxamide + L-glutamate + H(+) [RHEA:24793]
  L-glutamine + H2O = L-glutamate + NH4(+) [RHEA:15889]
Step 6 of 9: imidazoleglycerol-phosphate dehydratase (EC 4.2.1.19). Genes: hisB (BXY39_3292, A0A3M0BWI8)
  D-erythro-1-(imidazol-4-yl)glycerol 3-phosphate = 3-(imidazol-4-yl)-2-oxopropyl phosphate + H2O [RHEA:11040]
Step 7 of 9: histidinol-phosphate transaminase (EC 2.6.1.9). Genes: hisC (BXY39_3060, A0A3M0C6K1)
  L-histidinol phosphate + 2-oxoglutarate = 3-(imidazol-4-yl)-2-oxopropyl phosphate + L-glutamate [RHEA:23744]
Step 9 of 9: histidinol dehydrogenase (EC 1.1.1.23). Genes: hisD (BXY39_3670, A0A3M0BY43)
  L-histidinol + 2 NAD(+) + H2O = L-histidine + 2 NADH + 3 H(+) [RHEA:20641]

Not placed at a step:
Other members. Genes: hisZ (BXY39_0328, A0A3M0D6E0)
